MED7: predicted functional interactions
Reactome functional interaction network. Organism: Homo sapiens.

- MED7 has a predicted functional interaction (classifier score) with CCNL1 (0.88), GTF2A1 (0.92), GTF2B (0.91), GTF2E1 (0.91), GTF2E2 (0.91), MED12L (0.91), POLR2G (0.88), RPAP2 (0.97), TAF10 (0.89), TAF12 (0.91), TAF13 (0.91), TAF6 (0.94), TAF7 (0.89), ZNF169 (0.89), ZNF331 (0.88), ZSCAN1 (0.91).